Organism: Eucalyptus grandis
Source: MapMan bin assignment (PLAZA 5.0)

Genes assigned to this bin (1):
- LOC104450208 (uncharacterized LOC104450208)

MapMan bin: Photosynthesis > photophosphorylation > chlororespiration > NADH dehydrogenase-like (NDH) complex > assembly and maintenance > assembly factor (CRR41)
Identifier: 1.1.8.1.6.8
Parent bin: Photosynthesis > photophosphorylation > chlororespiration > NADH dehydrogenase-like (NDH) complex > assembly and maintenance
